MapMan bin: Cytoskeleton organisation > microtubular network > Kinesin microtubule-based motor protein activities > motor protein (Kinesin-4)
Species: Utricularia gibba
Database: MapMan bin assignment (PLAZA 5.0)
Identifier: 20.1.3.3
Parent bin: Cytoskeleton organisation > microtubular network > Kinesin microtubule-based motor protein activities

Genes assigned to this bin (3):
- unitig_21.g20613
- unitig_46.g17914
- unitig_744.g24110
